L-proline degradation

Organism: Helianthus annuus
Source: SunflowerCyc enzyme list, placed on PMN pathways by enzyme name (computationally predicted pathway/genome database)

Steps:
1. an electron-transfer quinone + L-proline [in] => an electron-transfer quinol + H+ [in] + (S)-1-pyrroline-5-carboxylate [in] (EC 1.5.5.2; RXN-14903; location: inner membrane (sensu Gram-negative Bacteria))
   enzyme: proline dehydrogenase, encoded by HanXRQChr09g0263361, HanXRQChr12g0380861, HanXRQChr14g0439411, HanXRQChr14g0448061
2. H+ + H2O + (S)-1-pyrroline-5-carboxylate <=> L-glutamate 5-semialdehyde (SPONTPRO-RXN; spontaneous)
3. L-glutamate 5-semialdehyde + H2O + NAD+ => L-glutamate + NADH + 2 H+ (EC 1.2.1.88; RXN-14116)
   enzyme: 1-pyrroline-5-carboxylate dehydrogenase, encoded by HanXRQChr07g0201741, HanXRQChr09g0271081, HanXRQChr05g0158781, HanXRQChr13g0403301, HanXRQChr13g0402801, HanXRQChr06g0177501, HanXRQChr02g0045291, HanXRQChr08g0221191

Genes (12): HanXRQChr09g0263361, HanXRQChr12g0380861, HanXRQChr14g0439411, HanXRQChr14g0448061, HanXRQChr07g0201741, HanXRQChr09g0271081, HanXRQChr05g0158781, HanXRQChr13g0403301, HanXRQChr13g0402801, HanXRQChr06g0177501, HanXRQChr02g0045291, HanXRQChr08g0221191

Identifier: PROUT-PWY
Synonyms: L-proline utilization
Pathway class: L-proline Degradation
Evidence in the reference record: experimental

Summary (from the reference record of this pathway):
Like in other organisms, proline degradation in plants is catalyzed by sequential actions of two enzymes, proline dehydrogenase 1 and 1-pyrroline-5-carboxylate dehydrogenase. The cofactor of the former is unknown, whereas 1-pyrroline-5-carboxylate dehydrogenase uses both NAD+ and NADP+ as a cofactor, with a preference for NAD+. Both enzymes are localized in the mitochondria [PMID 12223682].
